Type III secretion system in Candidatus Gracilibacteria bacterium HOT-871

Genome GCA_002761215.1 (Other_Bacteria); 1 of 37 orthologous groups present.

- YopM, Type III secretion system effector YopM, contains leucine-rich repeats (COG4886): BKN14_05360 (ATU05828.1, 1298 aa), BKN14_05365 (ATU05829.1, 1084 aa)
Not found in this genome: FlgN (COG3418), MltE (COG0741), LcrH (COG6021), LcrQ (COG6030), SctA (COG6009), SctB (COG6010), SctD (COG6011), SctE (COG5613), SctF (COG6012), SctG (COG3126), SctI (COG6013), SctJ (COG4669), SctK (COG6014), SctL (COG1317), SctN (COG1157), SctO (COG6015), SctP (COG6016), SctQ (COG1886), SctR (COG4790), SctS (COG4794), SctT (COG4791), SctU (COG4792), SctV (COG4789), SctW (COG6017), SycN (COG6023), TyeA (COG6024), YlqH (COG2257), YopE (COG6025), YopH (COG5599), YopP (COG6026), YopR (COG6028), YopT (COG6029), YscB (COG6020), YscE (COG6019), YscG (COG6018), YscX (COG6022)
